DUMP biosynthesis in Mycobacterium dioxanotrophicus

Class: Pyrimidine metabolism. Proteins placed by automatic annotation (unreviewed entries).

Sub-pathway: dUMP from dCTP
Step 1 of 1: dCTP deaminase (dUMP-forming) (EC 3.5.4.30). Genes: dcd (BTO20_32845, A0A1Y0CCH1)
  dCTP + 2 H2O = dUMP + NH4(+) + diphosphate [RHEA:19205]

Sub-pathway: dUMP from dCTP (dUTP route)
Step 2 of 2: dUTP diphosphatase (EC 3.6.1.23). Genes: dut (BTO20_21315, A0A1Y0C6Q3)
  dUTP + H2O = dUMP + diphosphate + H(+) [RHEA:10248]
